Lyases: carbon-carbon lyases (EC 4.1) in the metabolic network bigg_iAF692 of Methanosarcina barkeri MS

- Histidine decarboxylase (HISDC): L-histidine + H(+) => CO2 + histamine [cytoplasm]. Genes: Mbar_A2979. EC 4.1.1.22, 4.1.1.28
- Ornithine Decarboxylase (ORNDC): H(+) + L-ornithine => putrescine + CO2 [cytoplasm]. Genes: Mbar_A2177. EC 4.1.1.17
- Oxalate decarboxylase (OXADC): H(+) + oxalate => CO2 + formate [cytoplasm]. EC 4.1.1.2
- Phosphopantothenoylcysteine decarboxylase (PPCDC): H(+) + N-[(R)-4-phosphopantothenoyl]-L-cysteine => CO2 + (R)-4'-phosphopantetheine [cytoplasm]. Genes: Mbar_A3256. EC 4.1.1.36
- Pyruvate decarboxylase (PYRDC): H(+) + pyruvate => CO2 + acetaldehyde [cytoplasm]. Genes: Mbar_A1429. EC 4.1.1.1
- SPDC (SPDC): H(+) + 3-sulfopyruvate => CO2 + sulfoacetaldehyde [cytoplasm]. Genes: Mbar_A3542. EC 4.1.1.79
- Threonine aldolase (THRA): L-threonine <=> glycine + acetaldehyde [cytoplasm]. Genes: Mbar_A2316. EC 4.1.2.48, 2.1.2.1
- Indole-3-glycerol-phosphate synthase (IGPS): 1-(2-carboxyphenylamino)-1-deoxy-D-ribulose 5-phosphate + H(+) => CO2 + (1S,2R)-1-C-(indol-3-yl)glycerol 3-phosphate + H2O [cytoplasm]. Genes: Mbar_A3621. EC 4.1.1.48
- 4 carboxymuconolactone decarboxylase (CMLDC): 4-Carboxymuconolactone => CO2 + (4,5-dihydro-5-oxofuran-2-yl)-acetate [cytoplasm]. Genes: Mbar_A0700 or Mbar_A3514. EC 4.1.1.44
- Dihydroneopterin aldolase reversible (DHNPA2r): a 7,8-dihydroneopterin => 6-hydroxymethyl-7,8-dihydropterin + glycolaldehyde [cytoplasm]. EC 4.1.2.25
- Diphosphomevalonate decarboxylase (DPMVD): ATP + (R)-5-diphosphomevalonate => ADP + CO2 + isopentenyl diphosphate + phosphate [cytoplasm]. EC 4.1.1.33
- Fructose-bisphosphate aldolase (FBA): beta-D-fructose 1,6-bisphosphate + 2 H(+) <=> glyceraldehyde 3-phosphate + dihydroxyacetone phosphate [cytoplasm]. Genes: Mbar_A0176 or Mbar_A0753 or Mbar_A2224. EC 4.1.2.13
- Orotidine-5'-phosphate decarboxylase (OMPDC): orotidine 5'-phosphate + H(+) => UMP + CO2 [cytoplasm]. Genes: Mbar_A0060. EC 4.1.1.23
- AKGCAL (AKGCAL): acetyl-CoA + 2-oxoglutarate + 2 H(+) => CoA + trans-Homoaconitate [cytoplasm]. Genes: Mbar_A2192. EC 4.1.3, 4.1.3.-
- Ribulose-bisphosphate carboxylase (RBPC): D-Ribulose 1,5-bisphosphate + CO2 + H2O => 2 (2R)-3-phosphoglycerate [cytoplasm]. Genes: Mbar_A0902. EC 4.1.1.39
- L threonine phosphate decarboxylase (THRPDC): O-phospho-L-threonine => (R)-1-aminopropan-2-yl phosphate + CO2 [cytoplasm]. Genes: Mbar_A3453. EC 4.1.1.81
- L-fuculose 1-phosphate aldolase (FCLPA): L-fuculose 1-phosphate <=> (S)-lactaldehyde + dihydroxyacetone phosphate [cytoplasm]. Genes: Mbar_A1249. EC 4.1.2.17
- Diaminopimelate decarboxylase (DAPDC): H(+) + meso-2,6-diaminopimelate => L-lysine + CO2 [cytoplasm]. Genes: Mbar_A1641. EC 4.1.1.20
- 3,4-Dihydroxy-2-butanone-4-phosphate synthase (DB4PS): D-ribulose 5-phosphate + H(+) => 2-hydroxy-3-oxobutyl phosphate + formate [cytoplasm]. Genes: Mbar_A1524. EC 4.1.99.12
- D Fructose 1 phosphate D glyceraldehyde 3 phosphate lyase (FBA2): beta-D-fructose 1-phosphate <=> D-glyceraldehyde + dihydroxyacetone phosphate [cytoplasm]. Genes: Mbar_A0176 or Mbar_A0753 or Mbar_A2224. EC 4.1.2.13
- Aspartate 1-decarboxylase (ASP1DC): L-aspartate + H(+) => CO2 + beta-alanine [cytoplasm]. Genes: Mbar_A0977 or Mbar_A2744. EC 4.1.1.11
- Acetolactate decarboxylase (ACLDC): (2S)-2-acetolactate + H(+) => CO2 + (R)-acetoin [cytoplasm]. Genes: Mbar_A2915 or Mbar_A2916. EC 4.1.1.5
- Anthranilate synthase (ANS): chorismate + L-glutamine => anthranilate + H(+) + pyruvate + L-glutamate [cytoplasm]. Genes: Mbar_A3626 and Mbar_A3627. EC 4.1.3.27
- Arginine decarboxylase (ARGDC): H(+) + L-arginine => CO2 + agmatine [cytoplasm]. Genes: Mbar_A2039 or Mbar_A2492. EC 4.1.1.19
- Glutamate Decarboxylase (GLUDC): H(+) + L-glutamate => CO2 + 4-aminobutanoate [cytoplasm]. Genes: Mbar_A0977 or Mbar_A2039 or Mbar_A2492 or Mbar_A2744. EC 4.1.1.15
